(S)-allantoin degradation in Paenibacillus macerans

Class: Nitrogen metabolism. Proteins placed by automatic annotation (unreviewed entries).

Sub-pathway: allantoate from (S)-allantoin
Step 1 of 1: allantoinase (EC 3.5.2.5). Genes: allB (DJ90_2091, A0A090ZNX3)
  (S)-allantoin + H2O = allantoate + H(+) [RHEA:17029]
